Chlorophyll a biosynthesis I

Organism: Chlamydomonas reinhardtii
Source: Plant Reactome R-CRE-1119412

Inferred computationally, by protein orthology, from the curated rice pathway; names of forms and residue numbers follow that pathway's proteins.

Parent pathway: Cofactor biosyntheses

Steps:

Step 1: chlorophyllide a+phytyl-PP->chlorophyll a+diphosphate
Reaction: chlorophyllide a + phytyl-PP => chlorophyll a + PPi
Compartment: plastid stroma
Catalysed by: CHLRE_06g294750v5, chlorophyll synthetase activity (EC 2.5.1.62)
Where:
  phytyl-PP = (E)-3,7,11,15-tetramethylhexadec-2-en-1-yl diphosphate

Participating genes (1): CHLRE_06g294750v5